Pathway: IL-17 signaling pathway - Ursus maritimus (polar bear)
KEGG pathway umr04657
Organism: Ursus maritimus (polar bear) (Eukaryotes > Animals > Mammals > Carnivora)
Derived from the reference map by orthology, which does not show that the pathway is active here.
Class: Organismal Systems > Immune system

The interleukin 17 (IL-17) family, a subset of cytokines consisting of IL-17A-F, plays crucial roles in both acute and chronic inflammatory responses. IL-17A, the hallmark cytokine of the newly defined T helper 17 (TH17) cell subset, has important roles in protecting the host against extracellular pathogens, but also promotes inflammatory pathology in autoimmune disease, whereas IL-17F is mainly involved in mucosal host defense mechanisms. IL-17E (IL-25) is an amplifier of Th2 immune responses. IL-17C has biological functions similar to those of IL-17A. The functions of IL-17B and IL-17D remain largely elusive. The IL-17 family signals via their correspondent receptors and activates downstream pathways that include NF-kappaB, MAPKs and C/EBPs to induce the expression of antimicrobial peptides, cytokines and chemokines. The receptor proximal adaptor Act1 (an NF-kappaB activator 1) is considered as the master mediator in IL-17A signaling. It is likely that Act1 is a common signal adaptor also shared by other members mediated signalings in this family.

Interactions and regulation (reference wiring, genes placed by orthology)
* IL25 activates the complex of IL17RA + IL17RB.
* The complex of IL17RA + IL17RB activates TRADD and the complex of TRAF6 + TRAF3IP2.
* TRADD activates FADD.
* FADD activates CASP3/CASP8.
* The complex of TRAF6 + TRAF3IP2 indirectly activates NFKB1/RELA and FOS group (FOS, FOSB, JUN, JUND, FOSL1).
* FOS group induces expression of IL4, IL5, IL13 and CCL17.
* NFKB1/RELA induces expression of IL4, IL5, IL13 and CCL17.
* TRAF3IP2 activates IL17A and IL17RA.
* IL17A activates the complex of IL17RA + IL17RC.
* The complex of IL17RA + IL17RC indirectly activates MAPK3/MAPK1 and GSK3B.
* The complex of IL17RA + IL17RC binds TRAF3IP2.
* TRAF3IP2 activates the complex of TRAF5 + TRAF2.
* TRAF3IP2 activates TRAF6 by ubiquitination.
* TRAF6 activates the complex of MAP3K7 + TAB3 + TAB2 and CEBPB.
* TRAF6 indirectly activates MAPK14 group (MAPK14, MAPK13, MAPK11, MAPK12, MAPK8, MAPK10, MAPK9, MAPK3, MAPK1, MAPK4, MAPK6, MAPK7, MAPK15).
* The complex of MAP3K7 + TAB3 + TAB2 activates the complex of IKBKB + CHUK + IKBKG by phosphorylation.
* The complex of IKBKB + CHUK + IKBKG phosphorylates NFKBIA.
* MAPK14 group activates FOS group.
* FOS group induces expression of 103665312 [CXCL1_2_3]/103665390 [CXCL1_2_3], CXCL8, CXCL10, 103667270 [CCL2], 103667271 [CCL7], CCL20, IL6, TNF, PTGS2, CSF3, CSF2, MUC5B/103671107 [MUC5], S100A7, S100A8, S100A9, LCN2, MMP1/103662455 [MMP1], 103662452 [MMP3]/103662454 [MMP3], MMP9 and MMP13.
* CEBPB induces expression of 103665312 [CXCL1_2_3]/103665390 [CXCL1_2_3], CXCL8, CXCL10, 103667270 [CCL2], 103667271 [CCL7], CCL20, IL6, TNF, PTGS2, CSF3, CSF2, MUC5B/103671107 [MUC5], S100A7, S100A8, S100A9, LCN2, MMP1/103662455 [MMP1], 103662452 [MMP3]/103662454 [MMP3], MMP9 and MMP13.
* The complex of TRAF5 + TRAF2 activates ELAVL1.
* The complex of TRAF5 + TRAF2 inhibits SRSF1.
* GSK3B inhibits CEBPB by phosphorylation.
* MAPK3/MAPK1 inhibits CEBPB by phosphorylation.
* TRAF3 inhibits the complex of IL17RA + IL17RC.
* The complex of TNFAIP3 + ANAPC5 inhibits TRAF6.
* The complex of TNFAIP3 + ANAPC5 binds the complex of IL17RA + IL17RC.
* TBK1 inhibits TRAF3IP2 by phosphorylation.
* NFKB1/RELA induces expression of 103665312 [CXCL1_2_3]/103665390 [CXCL1_2_3], CXCL8, CXCL10, 103667270 [CCL2], 103667271 [CCL7], CCL20, IL6, TNF, PTGS2, CSF3, CSF2, MUC5B/103671107 [MUC5], S100A7, S100A8, S100A9, LCN2, MMP1/103662455 [MMP1], 103662452 [MMP3]/103662454 [MMP3], MMP9 and MMP13.
* NFKB1/RELA dissociates from NFKBIA.
* IL17F activates the complex of IL17RA + IL17RC.
* TRAF4 inhibits TRAF3IP2.
* IKBKE activates TRAF3IP2 by phosphorylation.
* USP25 inhibits TRAF6 and the complex of TRAF5 + TRAF2.
* IL17C activates the complex of IL17RA + IL17RE.
* The complex of IL17RA + IL17RE activates the complex of TRAF6 + TRAF3IP2.
* The complex of TRAF6 + TRAF3IP2 indirectly activates NFKB1/RELA and FOS group.
* FOS group induces expression of IL1B and IFNG.
* NFKB1/RELA induces expression of IL1B and IFNG.
* IL17B activates IL17RB.
* IL17RB activates the complex of TRAF6 + TRAF3IP2.
* The complex of TRAF6 + TRAF3IP2 indirectly activates NFKB1/RELA and FOS group.

Genes
* MMP1 (103662453): interstitial collagenase [K01388; EC 3.4.24.7]
* 103662455: LOW QUALITY PROTEIN: interstitial collagenase-like [K01388; EC 3.4.24.7]
* 103662452: stromelysin-1 [K01394; EC 3.4.24.17]
* 103662454: stromelysin-1-like [K01394; EC 3.4.24.17]
* MMP9 (103669705): matrix metalloproteinase-9 [K01403; EC 3.4.24.35]
* CASP3 (103680991): caspase-3 isoform X1 [K02187; EC 3.4.22.56]
* FADD (103671072): FAS-associated death domain protein [K02373]
* NFKB1 (103677947): nuclear factor NF-kappa-B p105 subunit isoform X1 [K02580]
* GSK3B (103678785): glycogen synthase kinase-3 beta isoform X2 [K03083; EC 2.7.11.26]
* TNF (103682322): tumor necrosis factor [K03156]
* TRADD (103673673): tumor necrosis factor receptor type 1-associated DEATH domain protein isoform X1 [K03171]
* TRAF2 (103675245): TNF receptor-associated factor 2 isoform X1 [K03173; EC 2.3.2.27]
* TRAF3 (103656774): TNF receptor-associated factor 3 isoform X1 [K03174]
* TRAF6 (103659308): TNF receptor-associated factor 6 [K03175; EC 2.3.2.27]
* ANAPC5 (103661166): LOW QUALITY PROTEIN: anaphase-promoting complex subunit 5 [K03352]
* HSP90AA1 (103656761): heat shock protein HSP 90-alpha [K04079]
* HSP90AB1 (103664050): heat shock protein HSP 90-beta [K04079]
* MAPK3 (103657827): mitogen-activated protein kinase 3 isoform X1 [K04371; EC 2.7.11.24]
* MAPK1 (103669286): mitogen-activated protein kinase 1 [K04371; EC 2.7.11.24]
* FOS (103671011): proto-oncogene c-Fos [K04379]
* CASP8 (103659742): caspase-8 isoform X1 [K04398; EC 3.4.22.61]
* TAB2 (103666926): TGF-beta-activated kinase 1 and MAP3K7-binding protein 2 [K04404]
* MAP3K7 (103660092): mitogen-activated protein kinase kinase kinase 7 isoform X1 [K04427; EC 2.7.11.25]
* MAPK8 (103667893): mitogen-activated protein kinase 8 isoform X1 [K04440; EC 2.7.11.24]
* MAPK10 (103676947): mitogen-activated protein kinase 10 isoform X1 [K04440; EC 2.7.11.24]
* MAPK9 (103679990): mitogen-activated protein kinase 9 isoform X1 [K04440; EC 2.7.11.24]
* MAPK14 (103665451): mitogen-activated protein kinase 14 isoform X1 [K04441; EC 2.7.11.24]
* MAPK13 (103665538): mitogen-activated protein kinase 13 [K04441; EC 2.7.11.24]
* MAPK11 (103674004): mitogen-activated protein kinase 11 [K04441; EC 2.7.11.24]
* MAPK12 (103674115): mitogen-activated protein kinase 12 [K04441; EC 2.7.11.24]
* JUN (103670861): transcription factor AP-1 [K04448]
* JUND (121102517): transcription factor jun-D [K04449]
* MAPK7 (103658546): mitogen-activated protein kinase 7 [K04464; EC 2.7.11.24]
* CHUK (103658916): inhibitor of nuclear factor kappa-B kinase subunit alpha [K04467; EC 2.7.11.10]
* FOSL1 (103679475): fos-related antigen 1 isoform X1 [K04502]
* IL1B (103671495): interleukin-1 beta isoform X2 [K04519]
* IFNG (103656858): interferon gamma [K04687]
* NFKBIA (103666055): NF-kappa-B inhibitor alpha [K04734]
* RELA (103679584): transcription factor p65 [K04735]
* IL17RA (103675703): interleukin-17 receptor A [K05164]
* IL17RB (103674732): interleukin-17 receptor B isoform X2 [K05165]
* IL17RC (103669567): interleukin-17 receptor C isoform X2 [K05166]
* IL17RE (103669646): interleukin-17 receptor E isoform X1 [K05168]
* IL6 (103658871): interleukin-6 [K05405]
* TBK1 (103656833): serine/threonine-protein kinase TBK1 isoform X1 [K05410; EC 2.7.11.10]
* CSF3 (103661676): granulocyte colony-stimulating factor [K05423]
* CSF2 (103670505): granulocyte-macrophage colony-stimulating factor isoform X1 [K05427]
* IL5 (103663836): interleukin-5 [K05428]
* IL4 (103663832): interleukin-4 [K05430]
* IL13 (103663833): LOW QUALITY PROTEIN: interleukin-13 [K05435]
* IL17A (103664129): interleukin-17A [K05489]
* IL17B (103664610): interleukin-17B [K05490]
* IL17C (103673953): interleukin-17C [K05491]
* IL17D (103664391): interleukin-17D [K05492]
* IL25 (103681047): interleukin-25 [K05493]
* IL17F (103664010): interleukin-17F isoform X1 [K05494]
* 103665312: C-X-C motif chemokine 1/2/3 [K05505]
* 103665390: C-X-C motif chemokine 1/2/3 [K05505]
* 103667271: C-C motif chemokine 7 [K05509]
* MAPK4 (103664250): mitogen-activated protein kinase 4 [K06855; EC 2.7.11.24]
* MAPK6 (103676754): mitogen-activated protein kinase 6 isoform X1 [K06855; EC 2.7.11.24]
* IKBKB (103677059): inhibitor of nuclear factor kappa-B kinase subunit beta [K07209; EC 2.7.11.10]
* IKBKG (103679680): NF-kappa-B essential modulator isoform X1 [K07210]
* IKBKE (103671004): inhibitor of nuclear factor kappa-B kinase subunit epsilon isoform X1 [K07211; EC 2.7.11.10]
* MMP13 (103662450): collagenase 3 [K07994; EC 3.4.24.-]
* FOSB (103657054): protein fosB [K09029]
* HSP90B1 (103676491): endoplasmin [K09487]
* TRAF4 (103667407): TNF receptor-associated factor 4 [K09848]
* TRAF5 (103672476): TNF receptor-associated factor 5 isoform X1 [K09849]
* CXCL8 (103665307): interleukin-8 [K10030]
* CEBPB (121104619): CCAAT/enhancer-binding protein beta [K10048]
* USP25 (103673182): ubiquitin carboxyl-terminal hydrolase 25 isoform X2 [K11849; EC 3.4.19.12]
* TNFAIP3 (103663491): tumor necrosis factor alpha-induced protein 3 isoform X1 [K11859; EC 3.4.19.12]
* PTGS2 (103668648): prostaglandin G/H synthase 2 [K11987; EC 1.14.99.1]
* CXCL10 (103665330): C-X-C motif chemokine 10 [K12671]
* TAB3 (103668292): TGF-beta-activated kinase 1 and MAP3K7-binding protein 3 isoform X1 [K12793]
* SRSF1 (103667357): serine/arginine-rich splicing factor 1 [K12890]
* ELAVL1 (103681733): ELAV-like protein 1 [K13088]
* 103671107: mucin-5AC-like [K13908]
* MUC5B (103671108): mucin-5B [K13908]
* 103667270: C-C motif chemokine 2 [K14624]
* CCL20 (103662703): C-C motif chemokine 20 [K14625]
* MAPK15 (103656711): mitogen-activated protein kinase 15 [K19603; EC 2.7.11.24]
* CCL17 (103673761): C-C motif chemokine 17 [K21083]
* TRAF3IP2 (103676992): E3 ubiquitin ligase TRAF3IP2 isoform X1 [K21124]
* S100A7 (103668431): protein S100-A7 [K21126]
* S100A8 (103668432): protein S100-A8 [K21127]
* S100A9 (103668436): protein S100-A9 [K21128]
* LCN2 (103670288): lipocalin 2 [K21129]
